Pathway: Ascorbate and aldarate metabolism - Pistricoccus aurantiacus
KEGG pathway paur00053
Organism: Pistricoccus aurantiacus (Prokaryotes > Bacteria > other Gammaproteobacteria > Pistricoccus)
The steps and any description are KEGG's general ones. This genome's genes are matched to them by orthology.
Class: Metabolism > Carbohydrate metabolism

[UDP-GlcA/GalA biosynthesis, UDP-Glc => UDP-GlcA => UDP-GalA (module M00999, complete in this genome)]
1) UDP-glucose => UDP-glucuronate. UDP-glucose + H2O + 2 NAD+ <=> UDP-glucuronate + 2 NADH + 2 H+ (R00286, EC 1.1.1.22). Catalysed by UDPglucose 6-dehydrogenase: FGL86_13330, FGL86_13795.
2) UDP-glucuronate <=> UDP-D-galacturonate (R01385, EC 5.1.3.6). Catalysed by UDP-glucuronate 4-epimerase: FGL86_13800.

[Modules complete in this genome]
  UDP-GlcA/GalA biosynthesis, UDP-Glc => UDP-GlcA => UDP-GalA (M00999)
